Gut microbiome atlas model msp_0456: Sphingolipid metabolism
Organism: unclassified Gemmiger (metagenomic species pangenome msp_0456)
7 reactions.
The model file names no subsystems; reactions are grouped by the subsystem or pathway that their identifiers have in BiGG, VMH, KEGG or MetaCyc, so a group may be only a fragment of its pathway.

- H2O + LacCer → beta D-Galactose + Glucocerebroside in the cytosol. beta-D-Galactosyl-1,4-beta-D-glucosylceramide galactohydrolase (EC 3.2.1.23), no gene assigned.
- H2O + Glucocerebroside → D-Glucose + Ceramide in the cytosol. D-Glucosyl-N-acylsphingosine glucohydrolase (EC 3.2.1.45), no gene assigned.
- H2O + GM4 → Neu5Ac + Cerebroside in the cytosol. Acylneuraminyl hydrolase (EC 3.2.1.18), no gene assigned.
- H2O + Cerebroside → Galactose + Ceramide in the cytosol. D-Galactosyl-N-acylsphingosine galactohydrolase (EC 3.2.1.46), no gene assigned.
- H2O + Cerebroside → Ceramide + beta D-Galactose in the cytosol. D-galactosyl-N-acylsphingosine galactohydrolase (EC 3.2.1.46), no gene assigned.
- H2O + LacCer → Galactose + Glucocerebroside in the cytosol. beta-D-Galactosyl-1,4-beta-D-glucosylceramide galactohydrolase (EC 3.2.1.23), no gene assigned.
- H2O + Digalactosylceramide → Galactose + Cerebroside in the cytosol. Digalactosylceramide galactohydrolase (EC 3.2.1.22), no gene assigned.